Organism: Cordyceps javanica. Proteins placed by automatic annotation (unreviewed entries).

Other members. Genes: IF1G_06118 (A0A545V088), IF1G_06119 (A0A545V090)

Pathway: biotin biosynthesis (cofactor biosynthesis) in Cordyceps javanica.
